Organism: Alkalisalibacterium limincola. Proteins placed by automatic annotation (unreviewed entries).

Member: UDP-glucose 4-epimerase (EC 5.1.3.2). Genes: galE (FU658_06115, A0A5C8KVF7), galE (FU658_00135, A0A5C8KXS8)
  UDP-alpha-D-glucose = UDP-alpha-D-galactose [RHEA:22168]

Pathway: galactose metabolism (carbohydrate metabolism) in Alkalisalibacterium limincola.
